Lipoprotein biosynthesis (N-acyl transfer) in Chitinophaga ginsengisegetis

Class: Protein modification. Proteins placed by automatic annotation (unreviewed entries).

Member: apolipoprotein N-acyltransferase (EC 2.3.1.269). Genes: lnt (SAMN05660461_2153, A0A1T5NL52)
  N-terminal S-1,2-diacyl-sn-glyceryl-L-cysteinyl-[lipoprotein] + a glycerophospholipid = N-acyl-S-1,2-diacyl-sn-glyceryl-L-cysteinyl-[lipoprotein] + a 2-acyl-sn-glycero-3-phospholipid + H(+) [RHEA:48228]
